Malonyl-CoA biosynthesis in Trypanosoma equiperdum

Class: Lipid metabolism. Proteins placed by automatic annotation (unreviewed entries).

Sub-pathway: malonyl-CoA from acetyl-CoA
Step 1 of 1: biotin carboxylase (EC 6.3.4.14); acetyl-CoA carboxylase (EC 6.4.1.2). Genes: TEOVI_000495700 (A0A1G4I5B4)
  N(6)-biotinyl-L-lysyl-[protein] + hydrogencarbonate + ATP = N(6)-carboxybiotinyl-L-lysyl-[protein] + ADP + phosphate + H(+) [RHEA:13501]
  hydrogencarbonate + acetyl-CoA + ATP = malonyl-CoA + ADP + phosphate + H(+) [RHEA:11308]
